Organism: Cucumis sativus L.
Source: MapMan bin assignment (PLAZA 5.0)

Genes assigned to this bin (1):
- CsaV3_4G006830

MapMan bin: Protein homeostasis > ubiquitin-proteasome system > 26S proteasome > 19S regulatory particle > non-ATPase components > regulatory component RPN12
Identifier: 19.2.5.2.2.11
Parent bin: Protein homeostasis > ubiquitin-proteasome system > 26S proteasome > 19S regulatory particle > non-ATPase components
